Signalling family: CLEC signalling
Organism: Danio rerio
Source: CellChatDB

Ligand -> receptor pairs (+ joins subunits):
- si:ch211-193e13.5 -> si:ch211-193e13.5 (cell-cell contact; PMID 24223577)
- si:ch211-193e13.5 -> si:ch211-170d8.8 (cell-cell contact; PMID 24223577)
- si:ch211-193e13.5 -> si:dkey-26c10.5 (cell-cell contact; PMID 24223577)
- si:ch211-170d8.8 -> si:ch211-193e13.5 (cell-cell contact; PMID 24223577)
- si:ch211-170d8.8 -> si:ch211-170d8.8 (cell-cell contact; PMID 24223577)
- si:ch211-170d8.8 -> si:dkey-26c10.5 (cell-cell contact; PMID 24223577)
- si:dkey-26c10.5 -> si:ch211-193e13.5 (cell-cell contact; PMID 24223577)
- si:dkey-26c10.5 -> si:ch211-170d8.8 (cell-cell contact; PMID 24223577)
- si:dkey-26c10.5 -> si:dkey-26c10.5 (cell-cell contact; PMID 24223577)

Ligand-side genes: si:ch211-170d8.8; si:ch211-193e13.5; si:dkey-26c10.5
Receptor genes: si:ch211-170d8.8; si:ch211-193e13.5; si:dkey-26c10.5